Selenocysteinyl-tRNA(Sec) biosynthesis in Candidatus Pantoea carbekii

Class: Aminoacyl-tRNA biosynthesis. Proteins placed by automatic annotation (unreviewed entries).

Sub-pathway: L-seryl-tRNA(Sec) from L-serine and tRNA(Sec)
Step 1 of 1: serine--tRNA ligase (EC 6.1.1.11). Genes: serS (HHS_07220, U3U8A1)
  tRNA(Sec) + L-serine + ATP = L-seryl-tRNA(Sec) + AMP + diphosphate + H(+) [RHEA:42580]
  tRNA(Ser) + L-serine + ATP = L-seryl-tRNA(Ser) + AMP + diphosphate + H(+) [RHEA:12292]
